Pathway: DNA replication - Pseudomonas palleroniana
KEGG pathway ppae03030
Organism: Pseudomonas palleroniana (Prokaryotes > Bacteria > other Gammaproteobacteria > Pseudomonas)
Derived from the reference map by orthology, which does not show that the pathway is active here.
Class: Genetic Information Processing > Replication and repair

A complex network of interacting proteins and enzymes is required for DNA replication. Generally, DNA replication follows a multistep enzymatic pathway. At the DNA replication fork, a DNA helicase (DnaB or MCM complex) precedes the DNA synthetic machinery and unwinds the duplex parental DNA in cooperation with the SSB or RPA. On the leading strand, replication occurs continuously in a 5 to 3 direction, whereas on the lagging strand, DNA replication occurs discontinuously by synthesis and joining of short Okazaki fragments. In prokaryotes, the leading strand replication apparatus consists of a DNA polymerase (pol III core), a sliding clamp (beta), and a clamp loader (gamma delta complex). The DNA primase (DnaG) is needed to form RNA primers. Normally, during replication of the lagging-strand DNA template, an RNA primer is removed either by an RNase H or by the 5 to 3 exonuclease activity of DNA pol I, and the DNA ligase joins the Okazaki fragments. In eukaryotes, three DNA polymerases (alpha, delta, and epsilon) have been identified. DNA primase forms a permanent complex with DNA polymerase alpha. PCNA and RFC function as a clamp and a clamp loader. FEN 1 and RNase H1 remove the RNA from the Okazaki fragments and DNA ligase I joins the DNA.

## Genes
LDL65_07340: 3'-5' exonuclease [K02342; EC 2.7.7.7]
LDL65_08635: 3'-5' exonuclease [K02342; EC 2.7.7.7]
dnaQ (LDL65_22925): DNA polymerase III subunit epsilon [K02342; EC 2.7.7.7]
LDL65_27425: hypothetical protein [K02342; EC 2.7.7.7]
dnaE (LDL65_17545): DNA polymerase III subunit alpha [K02337; EC 2.7.7.7]
dnaX (LDL65_03040): DNA polymerase III subunit gamma/tau [K02343; EC 2.7.7.7]
LDL65_03765: DNA polymerase III subunit delta' [K02341; EC 2.7.7.7]
holA (LDL65_07485): DNA polymerase III subunit delta [K02340; EC 2.7.7.7]
LDL65_16565: DNA polymerase III subunit chi [K02339; EC 2.7.7.7]
dnaN (LDL65_11155): DNA polymerase III subunit beta [K02338; EC 2.7.7.7]
dnaB (LDL65_13925): replicative DNA helicase [K02314; EC 5.6.2.3]
dnaG (LDL65_08455): DNA primase [K02316; EC 2.7.7.101]
LDL65_07930: single-stranded DNA-binding protein [K03111]
LDL65_24780: single-stranded DNA-binding protein [K03111]
rnhA (LDL65_22915): ribonuclease HI [K03469; EC 3.1.26.4]
rnhB (LDL65_17540): ribonuclease HII [K03470; EC 3.1.26.4]
polA (LDL65_11535): DNA polymerase I [K02335; EC 2.7.7.7]
ligA (LDL65_03090): NAD-dependent DNA ligase LigA [K01972; EC 6.5.1.2]
ligB (LDL65_09055): NAD-dependent DNA ligase LigB [K01972; EC 6.5.1.2]
